One subsystem of Aspergillus_novoparasiticus_CBS_126849_GCA_009176405.1-O--206.01691262514115 (zoey-rw/soil_microbe_GEMs), a genome-scale metabolic model of Aspergillus novoparasiticus: 7 reactions and 8 genes.
The model file names no subsystems; reactions are grouped by the subsystem or pathway that their identifiers have in BiGG, VMH, KEGG or MetaCyc, so a group may be only a fragment of its pathway.

1. 4-methyl-2-oxopentanoate:ferredoxin oxidoreductase (decarboxylating) (1.2.7.7)
   4-methyl-2-oxopentanoate + coenzyme A(4-) + NADP(3-) -> isovaleryl-CoA(4-) + NADPH(4-) + carbon dioxide  (mitochondrion)

2. 3-methylbutanoyl-CoA:electron-transfer flavoprotein 2.3-oxidoreductase (1.3.8.4|1.3.8.7)
   FAD(3-) + H+ + isovaleryl-CoA(4-) <-> (2E)-3-methylbutenoyl-CoA + FADH2(2-)  (mitochondrion)
   Genes: KAB8220642.1 or KAB8221124.1

3. 3-Methylcrotonoyl-CoA:carbon-dioxide ligase (ADP-forming) (6.4.1.4)
   (2E)-3-methylbutenoyl-CoA + ATP(4-) + hydrogencarbonate -> trans-3-methylglutaconyl-CoA(5-) + ADP(3-) + H+ + hydrogenphosphate  (mitochondrion)
   Genes: KAB8215659.1

4. (S)-3-Hydroxy-3-methylglutaryl-CoA hydro-lyase (trans-3-methylglutaconyl-CoA-forming) (4.2.1.18)
   (S)-3-hydroxy-3-methylglutaryl-CoA <-> trans-3-methylglutaconyl-CoA(5-) + water  (mitochondrion)
   Genes: KAB8221340.1

5. L-Alanine:3-oxopropanoate aminotransferase (2.6.1.18)
   L-alanine zwitterion + (S)-methylmalonate semialdehyde <-> (S)-3-aminoisobutyric acid zwitterion + pyruvate  (cytosol)

6. L-3-amino-isobutanoate:2-oxoglutarate aminotransferase (2.6.1.22)
   L-glutamate + (S)-methylmalonate semialdehyde -> (S)-3-aminoisobutyric acid zwitterion + 2-oxoglutarate  (cytosol)
   Genes: KAB8220371.1

7. L-Leucine:2-oxoglutarate aminotransferase (2.6.1.6|2.6.1.42|2.6.1.67)
   4-methyl-2-oxopentanoate + L-glutamate <-> 2-oxoglutarate + L-leucine zwitterion  (mitochondrion)
   Genes: KAB8222203.1 or KAB8215867.1 or KAB8222833.1

Subsystem: Valine, leucine and isoleucine degradation